Chorismate biosynthesis in Flagellimonas hymeniacidonis

Class: Metabolic intermediate biosynthesis. Proteins placed by automatic annotation (unreviewed entries).

Sub-pathway: chorismate from D-erythrose 4-phosphate and phosphoenolpyruvate
Step 3 of 7: 3-dehydroquinate dehydratase (EC 4.2.1.10). Genes: aroQ (FVB32_16790, A0A5C8V487)
  3-dehydroquinate = 3-dehydroshikimate + H2O [RHEA:21096]
Step 5 of 7: shikimate kinase (EC 2.7.1.71). Genes: aroK (FVB32_17530, A0A5C8V180)
  shikimate + ATP = 3-phosphoshikimate + ADP + H(+) [RHEA:13121]
Step 6 of 7: 3-phosphoshikimate 1-carboxyvinyltransferase (EC 2.5.1.19). Genes: aroA (FVB32_01190, A0A5C8V598)
  3-phosphoshikimate + phosphoenolpyruvate = 5-O-(1-carboxyvinyl)-3-phosphoshikimate + phosphate [RHEA:21256]
Step 7 of 7: chorismate synthase (EC 4.2.3.5). Genes: aroC (FVB32_13740, A0A5C8V2N6)
  5-O-(1-carboxyvinyl)-3-phosphoshikimate = chorismate + phosphate [RHEA:21020]
